Organism: Acidipropionibacterium acidipropionici ATCC 4875, genome GCF_000310065.1 (Actinomycetota); 12 of 18 orthologous groups of one pathway present.

- Pgi, Glucose-6-phosphate isomerase (COG0166; EC 5.3.1.9): PACID_RS03150 (WP_015069394.1, 560 aa)
- PfkA, 6-phosphofructokinase, ATP- or PPi-dependent (COG0205; EC 2.7.1.11;EC 2.7.1.90): PACID_RS08195 (WP_015070381.1, 413 aa), PACID_RS16135 (WP_041708499.1, 749 aa)
- RbsK, 6-phosphofructokinase, ribokinase family (COG0524; EC 2.7.1.11): PACID_RS00085 (WP_015068788.1, 309 aa), PACID_RS03615 (WP_015069491.1, 365 aa), PACID_RS04540 (WP_015069678.1, 328 aa), PACID_RS14750 (WP_015071679.1, 331 aa), PACID_RS16010 (WP_015071939.1, 348 aa), PACID_RS16080 (WP_015071953.1, 319 aa)
- Fba, Fructose bisphosphate aldolase, class II (COG0191; EC 4.1.2.13): PACID_RS03890 (WP_015069547.1, 341 aa), PACID_RS04035 (WP_015069576.1, 284 aa)
- Fba1, Fructose bisphosphate aldolase, class I (COG3588; EC 4.1.2.13): PACID_RS03555 (WP_015069479.1, 297 aa)
- FbaB, Fructose bisphosphate aldolase, class IA (COG1830; EC 4.1.2.13): PACID_RS04545 (WP_015069679.1, 293 aa), PACID_RS15445 (WP_015071817.1, 275 aa)
- TpiA, Triosephosphate isomerase (COG0149; EC 5.3.1.1): PACID_RS04045 (WP_015069578.1, 232 aa), PACID_RS06505 (WP_015070049.1, 259 aa)
- GapA, Glyceraldehyde-3-phosphate dehydrogenase (COG0057; EC 1.2.1.12): PACID_RS04755 (WP_015069719.1, 334 aa), PACID_RS06495 (WP_015070047.1, 335 aa)
- Pgk, 3-phosphoglycerate kinase (COG0126; EC 2.7.2.3): PACID_RS06500 (WP_015070048.1, 402 aa)
- GpmA, Phosphoglycerate mutase, BPG-dependent (COG0588; EC 5.4.2.11): PACID_RS03930 (WP_015069555.1, 249 aa)
- Eno, Enolase (COG0148; EC 4.2.1.11): PACID_RS00500 (WP_041707334.1, 421 aa), PACID_RS04890 (WP_015069745.1, 426 aa)
- PykF, Pyruvate kinase (COG0469; EC 2.7.1.40): PACID_RS06380 (WP_015070025.1, 476 aa)
Not found in this genome: Glk (COG0837), Hxk (COG5026), OxdD (COG2140), Pfk2 (COG4809), GpmI (COG0696), ApgM (COG3635)

Pathway or system: Glycolysis.
